D-Glutamine and D-glutamate metabolism in unclassified Ruminococcus (metagenomic species pangenome msp_1833)
Subsystem of Gut microbiome atlas model msp_1833, a genome-scale metabolic model of unclassified Ruminococcus (metagenomic species pangenome msp_1833). It holds 4 reactions.
The model file names no subsystems; reactions are grouped by the subsystem or pathway that their identifiers have in BiGG, VMH, KEGG or MetaCyc, so a group may be only a fragment of its pathway.

reaction | equation | compartment | EC | gene rule | PMID
rxn00193: L-Glutamate racemase | L-Glutamate ⇌ D-Glutamate | cytosol | 5.1.1.3 | - | -
rxn02008: UDP-N-acetylmuramoyl-L-alanine:D-glutamate ligase(ADP-forming) | ATP + D-Glutamate + UDP-N-acetylmuramoyl-L-alanine → ADP + Phosphate + H+ + UDP-N-acetylmuramoyl-L-alanyl-D-glutamate | cytosol | 6.3.2.9 | - | -
rxn01153: D-Glutamine amidohydrolase | H2O + D-Glutamine → NH3 + D-Glutamate | cytosol | 3.5.1.2, 3.5.1.35, 3.5.1.38 | - | -
rxn02286: UDP-N-acetylmuramate:L-alanine ligase (ADP-forming) | ATP + L-Alanine + UDP-MurNAc → ADP + Phosphate + H+ + UDP-N-acetylmuramoyl-L-alanine | cytosol | 6.3.2.8 | - | -